# Porphyrin metabolism - Candidozyma auris
KEGG pathway caur00860
Organism: Candidozyma auris (Eukaryotes > Fungi > Ascomycetes > Pichiomycetes)
Derived from the reference map by orthology, which does not show that the pathway is active here.
Class: Metabolism > Metabolism of cofactors and vitamins

Porphyrins are a group of chemical compounds with the backbone ring structure consisting of four linked pyrrole units. Metal complexes of porphyrins, as well as those of corrinoids with the one-carbon shorter ring structure, play important biological roles. They include iron-containing heme, magnesium-containing chlorophyll, nickel-containing coenzyme F430 and cobalt-containing cobamide (such as vitamin B12 coenzyme) as shown in this map.

Heme biosynthesis, animals and fungi, glycine => heme (module M00868, complete in this genome)
(1) Glycine => 5-Aminolevulinate. Succinyl-CoA + Glycine <=> 5-Aminolevulinate + CoA + CO2 (R00830, EC 2.3.1.37). Catalysed by 5-aminolevulinate synthase: CJI96_0000345.
(2) 5-Aminolevulinate => Porphobilinogen. 2 5-Aminolevulinate <=> Porphobilinogen + 2 H2O (R00036, EC 4.2.1.24). Catalysed by porphobilinogen synthase: CJI96_0005394.
(3) Porphobilinogen => Hydroxymethylbilane. 4 Porphobilinogen + H2O <=> Hydroxymethylbilane + 4 Ammonia (R00084, EC 2.5.1.61). Catalysed by hydroxymethylbilane synthase: CJI96_0002271.
(4) Hydroxymethylbilane => Uroporphyrinogen III. Hydroxymethylbilane <=> Uroporphyrinogen III + H2O (R03165, EC 4.2.1.75). Catalysed by uroporphyrinogen-III synthase: CJI96_0002479.
(5) Uroporphyrinogen III => Coproporphyrinogen III. Uroporphyrinogen III <=> Coproporphyrinogen III + 4 CO2 (R03197, EC 4.1.1.37). Catalysed by uroporphyrinogen decarboxylase: CJI96_0003667.
(6) Coproporphyrinogen III => Protoporphyrinogen IX. Coproporphyrinogen III + Oxygen <=> Protoporphyrinogen IX + 2 CO2 + 2 H2O (R03220, EC 1.3.3.3). Catalysed by coproporphyrinogen III oxidase: CJI96_0003007.
(7) Protoporphyrinogen IX => Protoporphyrin. Protoporphyrinogen IX + 3 Oxygen <=> Protoporphyrin + 3 Hydrogen peroxide (R03222, EC 1.3.3.4). Catalysed by protoporphyrinogen/coproporphyrinogen III oxidase: CJI96_0001050.
(8) Protoporphyrin => Heme. Protoporphyrin + Fe2+ <=> Heme + 2 H+ (R00310, EC 4.98.1.1). Catalysed by protoporphyrin/coproporphyrin ferrochelatase: CJI96_0002991.

Siroheme biosynthesis, glutamyl-tRNA => siroheme (module M00846, partly present)
(1) L-Glutamyl-tRNA(Glu) => (S)-4-Amino-5-oxopentanoate. Reaction R04109. No gene is listed for this step.
(2) (S)-4-Amino-5-oxopentanoate => 5-Aminolevulinate. Reaction R02272. No gene is listed for this step.
(3) 5-Aminolevulinate => Porphobilinogen. Reaction R00036 (CJI96_0005394), as in step 2 of module M00868.
(4) Porphobilinogen => Hydroxymethylbilane. Reaction R00084 (CJI96_0002271), as in step 3 of module M00868.
(5) Hydroxymethylbilane => Uroporphyrinogen III. Reaction R03165 (CJI96_0002479), as in step 4 of module M00868.
(6) Uroporphyrinogen III => Precorrin 2. 2 S-Adenosyl-L-methionine + Uroporphyrinogen III <=> 2 S-Adenosyl-L-homocysteine + Precorrin 2 (R03194, EC 2.1.1.107). Catalysed by uroporphyrin-III C-methyltransferase: CJI96_0005085.
(7) Precorrin 2 => Sirohydrochlorin. Precorrin 2 + NAD+ <=> Sirohydrochlorin + NADH + H+ (R03947, EC 1.3.1.76). Catalysed by precorrin-2 dehydrogenase / sirohydrochlorin ferrochelatase: CJI96_0004390.
(8) Sirohydrochlorin => Siroheme. Siroheme + 2 H+ <=> Fe2+ + Sirohydrochlorin (R02864, EC 4.99.1.4). Catalysed by precorrin-2 dehydrogenase / sirohydrochlorin ferrochelatase: CJI96_0004390.

Heme biosynthesis, bacteria, glutamyl-tRNA => coproporphyrin III => heme (module M00926, partly present)
(1) L-Glutamyl-tRNA(Glu) => (S)-4-Amino-5-oxopentanoate. Reaction R04109. No gene is listed for this step.
(2) (S)-4-Amino-5-oxopentanoate => 5-Aminolevulinate. Reaction R02272. No gene is listed for this step.
(3) 5-Aminolevulinate => Porphobilinogen. Reaction R00036 (CJI96_0005394), as in step 2 of module M00868.
(4) Porphobilinogen => Hydroxymethylbilane. Reaction R00084 (CJI96_0002271), as in step 3 of module M00868.
(5) Hydroxymethylbilane => Uroporphyrinogen III. Reaction R03165 (CJI96_0002479), as in step 4 of module M00868.
(6) Uroporphyrinogen III => Coproporphyrinogen III. Reaction R03197 (CJI96_0003667), as in step 5 of module M00868.
(7) Coproporphyrinogen III => Coproporphyrin III. Coproporphyrinogen III + 3 Oxygen <=> Coproporphyrin III + 3 Hydrogen peroxide (R04178, EC 1.3.3.15). Catalysed by protoporphyrinogen/coproporphyrinogen III oxidase: CJI96_0001050.
(8) Coproporphyrin III => Fe-coproporphyrin III. Fe-coproporphyrin III + 2 H+ <=> Coproporphyrin III + Fe2+ (R11329, EC 4.99.1.9). Catalysed by protoporphyrin/coproporphyrin ferrochelatase: CJI96_0002991.
(9) Fe-coproporphyrin III => Heme. Reaction R11522. No gene is listed for this step.

Further reactions
  L-Glutamate => L-Glutamyl-tRNA(Glu). tRNA(Glu) + L-Glutamate + ATP <=> L-Glutamyl-tRNA(Glu) + Diphosphate + AMP (R05578, EC 6.1.1.17). Catalysed by glutamyl-tRNA synthetase: CJI96_0001078, CJI96_0003003.
  Uroporphyrinogen I => Coproporphyrinogen I. Uroporphyrinogen I <=> Coproporphyrinogen I + 4 CO2 (R04972, EC 4.1.1.37). Catalysed by uroporphyrinogen decarboxylase: CJI96_0003667.
  Fe2+ => Fe3+. Oxygen + 4 Fe2+ + 4 H+ <=> 4 Fe3+ + 2 H2O (R00078, EC 1.16.3.1). Catalysed by frataxin: CJI96_0005217.
  Heme => Cytochrome c. Cytochrome c <=> Apocytochrome c + Heme (R02480, EC 4.4.1.17). Catalysed by cytochrome c heme-lyase: CJI96_0001143, CJI96_0001247.
  Heme => Heme O. Heme + H2O + trans,trans-Farnesyl diphosphate <=> Heme O + Diphosphate (R07411, EC 2.5.1.141). Catalysed by heme o synthase: CJI96_0004445.
  Heme O => Heme A. Heme O + H2O + 2 Acceptor <=> Heme A + 2 Reduced acceptor (R07412, EC 1.17.99.9). Catalysed by heme a synthase: CJI96_0000321.

Modules complete in this genome
  Heme biosynthesis, animals and fungi, glycine => heme (M00868)
